AGORA2 Bradyrhizobium japonicum WSM2793: Urea cycle
Organism: Bradyrhizobium japonicum WSM2793
8 reactions and 10 genes.

1. N-acetylglutamate synthase, EC 2.3.1.1
   Acetyl-CoA + L-glutamate → N-acetyl-L-glutamate(2-) + CoA + H+  (cytosol)
   Genes: 1038866.3.1676_19_1.peg or 1038866.3.1676_19_1.peg

2. Acetylornithine deacetylase, reversible, EC 3.5.1.14, 3.5.1.16
   N(2)-acetyl-L-ornithine + H2O ⇌ Acetate + Ornithine  (cytosol)
   Genes: 1038866.3.3738_8.peg or 1038866.3.5005_8.peg or 1038866.3.7897.peg or 1038866.3.8062_8.peg

3. ornithine carbamoyltransferase, EC 2.1.3.3
   Carbamoyl phosphate + Ornithine ⇌ L-citrulline + H+ + phosphate  (cytosol)
   Genes: 1038866.3.5006_21.peg

4. Ornithine Decarboxylase, EC 4.1.1.17
   H+ + Ornithine → CO2 + Putrescine  (cytosol)
   Genes: A3AS_RS0101755

5. Spermidine Synthase, EC 2.5.1.16
   S-Adenosylmethioninamine + Putrescine → 5-Methylthioadenosine + H+ + Spermidine  (cytosol)
   Genes: A3AS_RS0100180

6. N-acetyl-g-glutamyl-phosphate reductase, EC 1.2.1.38
   2-acetamido-5-oxopentanoate + NADP+ + phosphate ⇌ N-acetyl-L-gamma-glutamyl phosphate(3-) + H+ + NADPH  (cytosol)
   Genes: 1038866.3.1312_5.peg

7. Arginase, EC 3.5.3.1
   L-arginine + H2O → Ornithine + Urea  (cytosol)
   Genes: A3AS_RS0119120

8. L-Glutamate 5-Semialdehyde Dehydratase (Spontaneous)
   L-Glutamate 5-semialdehyde → 1-Pyrroline-5-carboxylate + H2O + H+  (cytosol)